Propanoate degradation in Chitinimonas arctica

Class: Organic acid metabolism. Proteins placed by automatic annotation (unreviewed entries).

Member: aconitate hydratase (EC 4.2.1.3); 2-methylcitrate dehydratase (EC 4.2.1.79). Genes: FNU76_02695 (A0A516SB22)
  citrate = D-threo-isocitrate [RHEA:10336]
  (2S,3S)-2-methylcitrate = 2-methyl-cis-aconitate + H2O [RHEA:17725]
Member: aconitate hydratase (EC 4.2.1.3); 2-methylisocitrate dehydratase (EC 4.2.1.99). Genes: acnB (FNU76_03600, A0A516SBI4)
  citrate = D-threo-isocitrate [RHEA:10336]
  (2S,3R)-3-hydroxybutane-1,2,3-tricarboxylate = 2-methyl-cis-aconitate + H2O [RHEA:17941]
Member: methylisocitrate lyase (EC 4.1.3.30). Genes: prpB (FNU76_02680, A0A516SB99)
  (2S,3R)-3-hydroxybutane-1,2,3-tricarboxylate = pyruvate + succinate [RHEA:16809]
